MapMan bin: Protein translocation > chloroplast > outer envelope TOC translocation system > receptor GTPase (Toc33/Toc34)
Species: Chenopodium quinoa
Database: MapMan bin assignment (MapMan store resource 546)
Identifier: 23.1.2.3
Parent bin: Protein translocation > chloroplast > outer envelope TOC translocation system

Genes assigned to this bin (2):
- aur62010114-ra
- aur62013109-ra
